# Secondary metabolism > phenolics > p-coumaroyl-CoA biosynthesis > phenylalanine ammonia lyase activity > phenylalanine ammonia lyase (PAL)

Organism: Glycine max
Source: MapMan bin assignment (PLAZA 5.0)

Genes assigned to this bin (8):
PAL1.1, PAL1.2, PAL1.3, PAL2.1, PAL2.2, PAL2.3, PAL2.4, PAL3.1

Identifier: 9.2.1.1.1
Parent bin: Secondary metabolism > phenolics > p-coumaroyl-CoA biosynthesis > phenylalanine ammonia lyase activity
